5-aminoimidazole ribonucleotide biosynthesis I

Organism: Aquilegia coerulea
Source: AcoeruleaCyc enzyme list, placed on PMN pathways by enzyme name (computationally predicted pathway/genome database)

Identifier: PWY-6121
Pathway class: 5-Aminoimidazole Ribonucleotide Biosynthesis
Part of: superpathway of purine nucleotides de novo biosynthesis I
Linked pathways: glycine -> glycine biosynthesis I; 5-amino-1-(5-phospho-β-D-ribosyl)imidazole -> inosine-5'-phosphate biosynthesis I
Evidence in the reference record: experimental

Summary (from the reference record of this pathway):
5-amino-1-(5-phospho-β-D-ribosyl)imidazole (AIR) is a key intermediate in the biosynthesis of purine nocleotides and thiamine. It is synthesized from 5-phospho-α-D-ribose 1-diphosphate (PRPP) in 5 steps, catalyzed by the enzymes amidophosphoribosyl transferase, phosphoribosylamine-glycine ligase, phosphoribosylglycinamide formyltransferase, phosphoribosylformylglycinamide synthetase and phosphoribosylformylglycinamide cyclo-ligase. The pathway is highly conserved among organisms, but its regulation and the organization of the genes encoding the enzymes vary. Regulation of the pathway has been well studied in microbes such as Escherichia coli, Bacillus subtilis and Saccharomyces cerevisiae, but little is known about its regulation in higher eukaryotes [PMID 8938402]. Some organisms, such as the mycoplasmas, do not biosynthesize purine and pyrimidine bases de novo and must rely on salvage pathways [PMID 11737647].

Steps:
1. 5-phospho-α-D-ribose 1-diphosphate + L-glutamine + H2O => 5-phospho-β-D-ribosylamine + diphosphate + L-glutamate (EC 2.4.2.14; PRPPAMIDOTRANS-RXN)
   enzyme: amidophosphoribosyltransferase, encoded by Aqcoe3G153500, Aqcoe7G359400
2. 5-phospho-β-D-ribosylamine + ATP + glycine => H+ + ADP + phosphate + N1-(5-phospho-β-D-ribosyl)glycinamide (EC 6.3.4.13; GLYRIBONUCSYN-RXN)
   no enzyme is linked to this step in the database
3. an N10-formyltetrahydrofolate + N1-(5-phospho-β-D-ribosyl)glycinamide => a tetrahydrofolate + N2-formyl-N1-(5-phospho-β-D-ribosyl)glycinamide + H+ (EC 2.1.2.2; GART-RXN)
   enzyme: phosphoribosylglycinamide formyltransferase, encoded by Aqcoe3G221000, Aqcoe7G351100
4. ATP + N2-formyl-N1-(5-phospho-β-D-ribosyl)glycinamide + L-glutamine + H2O => H+ + L-glutamate + ADP + phosphate + 2-(formamido)-N1-(5-phospho-β-D-ribosyl)acetamidine (EC 6.3.5.3; FGAMSYN-RXN)
   enzyme: phosphoribosylformylglycinamide synthetase, encoded by Aqcoe5G318300, Aqcoe1G068300
5. ATP + 2-(formamido)-N1-(5-phospho-β-D-ribosyl)acetamidine => H+ + ADP + phosphate + 5-amino-1-(5-phospho-β-D-ribosyl)imidazole (EC 6.3.3.1; AIRS-RXN)
   enzyme: phosphoribosylformylglycinamide cyclo-ligase, encoded by Aqcoe5G016400

Genes (7): Aqcoe3G153500, Aqcoe7G359400, Aqcoe3G221000, Aqcoe7G351100, Aqcoe5G318300, Aqcoe1G068300, Aqcoe5G016400
